# D-Amino acid metabolism - Ptychodera flava
KEGG pathway pfll00470
Organism: Ptychodera flava (Eukaryotes > Animals > other Deuterostomes > Hemichordates)
Projected from a reference pathway through KEGG orthologs, so not all of it need apply to this organism.
Class: Metabolism > Metabolism of other amino acids

[Reactions]
- D-Aspartate => Oxaloacetate. D-Aspartate + H2O + Oxygen <=> Oxaloacetate + Ammonia + Hydrogen peroxide (R00359, EC 1.4.3.1). Catalysed by D-aspartate oxidase: 139131938, 139132409, 139133008, 139133011, 139133013, 139133015, 139144869.
- D-Glutamine => D-Glutamate. D-Glutamine + H2O <=> D-Glutamate + Ammonia (R01579, EC 3.5.1.2). Catalysed by glutaminase: 139120238.
- D-Glutamate => 5-Oxo-D-proline. D-Glutamate <=> 5-Oxo-D-proline + H2O (R01583, EC 4.2.1.48). Catalysed by D-glutamate cyclase: 139149981, 139149983, 139149985.
- L-Serine <=> D-Serine (R00589, EC 5.1.1.18). Catalysed by serine racemase: 139121143, 139145331, 139145337, 139145339.
- D-Serine <=> Pyruvate. D-Serine <=> Pyruvate + Ammonia (R00221, EC 4.3.1.18). Catalysed by D-serine ammonia-lyase: 139119816.
- D-Cysteine => Pyruvate. D-Cysteine + H2O <=> Hydrogen sulfide + Ammonia + Pyruvate (R01874, EC 4.4.1.15). Catalysed by D-cysteine desulfhydrase: 139118612, 139118614.
- meso-2,6-Diaminoheptanedioate => L-Lysine. meso-2,6-Diaminoheptanedioate <=> L-Lysine + CO2 (R00451, EC 4.1.1.20). Catalysed by diaminopimelate decarboxylase: 139117455, 139128125, 139128130, 139128834.

[Other genes on the map]
- 139134741
